Riboflavin metabolism in unclassified Ruminiclostridium (metagenomic species pangenome msp_0252)
Subsystem of Gut microbiome atlas model msp_0252, a genome-scale metabolic model of unclassified Ruminiclostridium (metagenomic species pangenome msp_0252). It holds 6 reactions.
The model file names no subsystems; reactions are grouped by the subsystem or pathway that their identifiers have in BiGG, VMH, KEGG or MetaCyc, so a group may be only a fragment of its pathway.

reaction | equation | compartment | EC | gene rule | PMID
rxn00300: GTP 7,8-8,9-dihydrolase (pyrophosphate-forming) | 3 H2O + GTP => PPi + Formate + H+ + 2,5-Diamino-6-(5'-phosphoribosylamino)-4-pyrimidineone | cytosol | 3.5.4.25 | - | -
rxn05039: pyrimidine phosphatase | H2O + 5-Amino-6--5-phosphoribitylaminouracil => Phosphate + H+ + 4--1-D-Ribitylamino-5-aminouracil | cytosol | 3.1.3.- | - | -
rxn03080: 6,7-Dimethyl-8-(1-D-ribityl)lumazine:6,7-dimethyl-8-(1-D-ribityl) | 4--1-D-Ribitylamino-5-aminouracil + 3-4-dihydroxy-2-butanone4-phosphate <=> 2 H2O + Phosphate + H+ + 6-7-Dimethyl-8--1-D-ribityllumazine | cytosol | 2.5.1.9 | - | -
rxn00122: ATP:FMN adenylyltransferase | ATP + FMN => PPi + FAD | cytosol | 2.7.7.2 | - | -
rxn00391: Riboflavin-5-phosphate phosphohydrolase (acid optimum) | H2O + FMN => Phosphate + H+ + Riboflavin | cytosol | 3.1.3.2 | - | -
rxn00392: ATP:riboflavin 5'-phosphotransferase | ATP + Riboflavin => ADP + FMN | cytosol | 2.7.1.26 | - | -